Vibrio cholerae infection - Microbulbifer sp. THAF38
KEGG pathway mict05110
Organism: Microbulbifer sp. THAF38 (Prokaryotes > Bacteria > other Gammaproteobacteria > Microbulbifer)
Derived from the reference map by orthology, which does not show that the pathway is active here.
Class: Human Diseases > Infectious disease: bacterial

Cholera toxin (CTX) is one of the main virulence factors of Vibrio cholerae. Once secreted, CTX B-chain (CTXB) binds to ganglioside GM1 on the surface of the host's cells. After binding takes place, the entire CTX complex is carried from plasma membrane (PM) to endoplasmic reticulum (ER). In the ER, the A-chain (CTXA) is recognized by protein disulfide isomerase (PDI), unfolded, and delivered to the membrane where the membrane-associated ER-oxidase, Ero1, oxidizes PDI to release the CTXA into the protein-conducting channel, Sec61. CTXA is then retro-translocated to the cytosol and induces water and electrolyte secretion by increasing cAMP levels via adenylate cyclase (AC) to exert toxicity. Other than CTX, Vibrio cholerae generates several toxins that are perilous to eukaryotic cells. Zonula occludens toxin (ZOT) causes tight junction disruption through protein kinase C-dependent actin polymerization. RTX toxin (RtxA) causes actin depolymerization by covalently cross-linking actin monomers into dimers, trimers, and higher multimers. Vibrio cholerae cytolysin (VCC) is an important pore-forming toxin. The assembly of VCC anion channels in cells cause vacuolization and lysis.

Genes:
- nprV (FIU95_09120): Neutral protease precursor [K08604; EC 3.4.24.25]
- gbpA1 (FIU95_07340): N-acetylglucosamine-binding protein A [K21712]
- gbpA2 (FIU95_18040): N-acetylglucosamine-binding protein A [K21712]
